TRNA-queuosine biosynthesis in Acetohalobium arabaticum DSM 5501

Class: tRNA modification. Proteins placed by automatic annotation (unreviewed entries).

Member: tRNA-guanosine(34) preQ1 transglycosylase (EC 2.4.2.29). Genes: tgt (Acear_0706, D9QVI7)
  7-aminomethyl-7-carbaguanine + guanosine(34) in tRNA = 7-aminomethyl-7-carbaguanosine(34) in tRNA + guanine [RHEA:24104]
Member: S-adenosylmethionine:tRNA ribosyltransferase-isomerase (EC 2.4.99.17). Genes: queA (Acear_0705, D9QVI6)
  7-aminomethyl-7-carbaguanosine(34) in tRNA + S-adenosyl-L-methionine = epoxyqueuosine(34) in tRNA + adenine + L-methionine + 2 H(+) [RHEA:32155]
